Polypeptide chain elongation in Rosenbergiella nectarea

Class: Protein biosynthesis. Proteins placed by automatic annotation (unreviewed entries).

Other members. Genes: efp (SAMN05216522_101313, A0A1H9DJY0)
